A KEGG organism pathway
Organism: Aequoribacter fuscus (Prokaryotes > Bacteria > other Gammaproteobacteria > Aequoribacter)
Genes are placed on KEGG's reference pathway by orthology. The organism may not use every step.

[Reaction sequence 1]
1. D-Fructose 6-phosphate + D-Glyceraldehyde 3-phosphate <=> D-Erythrose 4-phosphate + D-Xylulose 5-phosphate (R01067, EC 2.2.1.1). Catalysed by transketolase: EYZ66_08470, EYZ66_08475, tkt (EYZ66_13435).
2. D-Erythrose 4-phosphate + D-Fructose 6-phosphate <=> Sedoheptulose 7-phosphate + D-Glyceraldehyde 3-phosphate. Sedoheptulose 7-phosphate + D-Glyceraldehyde 3-phosphate <=> D-Erythrose 4-phosphate + D-Fructose 6-phosphate (R08575, EC 2.2.1.2). Catalysed by transaldolase: tal (EYZ66_09600).
3. Sedoheptulose 7-phosphate + D-Glyceraldehyde 3-phosphate <=> D-Ribose 5-phosphate + D-Xylulose 5-phosphate (R01641, EC 2.2.1.1). Catalysed by transketolase: EYZ66_08470, EYZ66_08475, tkt.
4. D-Xylulose 5-phosphate <=> D-Ribulose 5-phosphate. D-Ribulose 5-phosphate <=> D-Xylulose 5-phosphate (R01529, EC 5.1.3.1). Catalysed by ribulose-phosphate 3-epimerase: EYZ66_00615.
5. D-Ribulose 5-phosphate <=> D-Ribose 5-phosphate. D-Ribose 5-phosphate <=> D-Ribulose 5-phosphate (R01056, EC 5.3.1.6). Catalysed by ribose 5-phosphate isomerase A: rpiA (EYZ66_12345).

[Reaction sequence 2]
1. beta-D-Glucose 6-phosphate => D-Glucono-1,5-lactone 6-phosphate. beta-D-Glucose 6-phosphate + NADP+ <=> D-Glucono-1,5-lactone 6-phosphate + NADPH + H+ (R02736, EC 1.1.1.363, 1.1.1.49). Catalysed by glucose-6-phosphate 1-dehydrogenase: zwf (EYZ66_09080).
2. D-Glucono-1,5-lactone 6-phosphate => 6-Phospho-D-gluconate. D-Glucono-1,5-lactone 6-phosphate + H2O <=> 6-Phospho-D-gluconate (R02035, EC 3.1.1.31). Catalysed by 6-phosphogluconolactonase: pgl (EYZ66_09085).
3. 6-Phospho-D-gluconate => 2-Dehydro-3-deoxy-6-phospho-D-gluconate. 6-Phospho-D-gluconate <=> 2-Dehydro-3-deoxy-6-phospho-D-gluconate + H2O (R02036, EC 4.2.1.12). Catalysed by phosphogluconate dehydratase: EYZ66_09065.
4. 2-Dehydro-3-deoxy-6-phospho-D-gluconate <=> D-Glyceraldehyde 3-phosphate + Pyruvate (R05605, EC 4.1.2.14). Catalysed by 2-dehydro-3-deoxyphosphogluconate aldolase / (4S)-4-hydroxy-2-oxoglutarate aldolase: EYZ66_09075.

[Reaction sequence 3 (genes listed for only part of it)]
1. beta-D-Glucose 6-phosphate => D-Glucono-1,5-lactone 6-phosphate. Reaction R02736 (zwf), as in step 1 of reaction sequence 2. Alternatively: beta-D-Glucose 6-phosphate + NAD+ <=> D-Glucono-1,5-lactone 6-phosphate + NADH + H+ (R10907, EC 1.1.1.363). Catalysed by glucose-6-phosphate 1-dehydrogenase: zwf.
2. D-Glucono-1,5-lactone 6-phosphate => 6-Phospho-D-gluconate. Reaction R02035 (pgl), as in step 2 of reaction sequence 2.
3. 6-Phospho-D-gluconate => D-Ribulose 5-phosphate. Reaction R01528 or R10221. No gene is listed for this step.
4. D-Ribulose 5-phosphate <=> D-Xylulose 5-phosphate. Reaction R01529 (EYZ66_00615), as in step 4 of reaction sequence 1.
5. From the product of step 3: D-Ribulose 5-phosphate <=> D-Ribose 5-phosphate. Reaction R01056 (rpiA), as in step 5 of reaction sequence 1.
6. D-Ribose 5-phosphate + D-Xylulose 5-phosphate <=> Sedoheptulose 7-phosphate + D-Glyceraldehyde 3-phosphate. Reaction R01641 (EYZ66_08470, EYZ66_08475, tkt), as in step 3 of reaction sequence 1.
7. Sedoheptulose 7-phosphate + D-Glyceraldehyde 3-phosphate <=> D-Erythrose 4-phosphate + D-Fructose 6-phosphate. Reaction R08575 (tal), as in step 2 of reaction sequence 1.
8. D-Erythrose 4-phosphate + D-Xylulose 5-phosphate <=> D-Fructose 6-phosphate + D-Glyceraldehyde 3-phosphate. Reaction R01067 (EYZ66_08470, EYZ66_08475, tkt), as in step 1 of reaction sequence 1.
9. D-Fructose 6-phosphate <=> alpha-D-Glucose 6-phosphate. alpha-D-Glucose 6-phosphate <=> D-Fructose 6-phosphate (R13199, EC 5.3.1.9). Catalysed by glucose-6-phosphate isomerase: EYZ66_08170.
10. alpha-D-Glucose 6-phosphate <=> beta-D-Glucose 6-phosphate (R02739, EC 5.3.1.9). Catalysed by glucose-6-phosphate isomerase: EYZ66_08170.

[Reaction sequence 4 (genes listed for only part of it)]
1. D-Ribulose 5-phosphate + Formaldehyde <=> D-arabino-Hex-3-ulose 6-phosphate. Reaction R05338. No gene is listed for this step.
2. D-arabino-Hex-3-ulose 6-phosphate <=> D-Fructose 6-phosphate. Reaction R05339. No gene is listed for this step.
3. D-Fructose 6-phosphate => D-Fructose 1,6-bisphosphate. ATP + D-Fructose 6-phosphate <=> ADP + D-Fructose 1,6-bisphosphate (R00756, EC 2.7.1.11). Catalysed by ATP-dependent phosphofructokinase / diphosphate-dependent phosphofructokinase: EYZ66_03060.
4. D-Fructose 1,6-bisphosphate <=> D-Glyceraldehyde 3-phosphate. D-Fructose 1,6-bisphosphate <=> Glycerone phosphate + D-Glyceraldehyde 3-phosphate (R01068, EC 4.1.2.13). Catalysed by fructose-bisphosphate aldolase, class II: EYZ66_13420.

[Further reactions]
  D-Ribose 5-phosphate <=> 5-Phospho-alpha-D-ribose 1-diphosphate. ATP + D-Ribose 5-phosphate <=> AMP + 5-Phospho-alpha-D-ribose 1-diphosphate (R01049, EC 2.7.6.1). Catalysed by ribose-phosphate pyrophosphokinase: EYZ66_11015.
  2-Dehydro-3-deoxy-D-gluconate => 2-Dehydro-3-deoxy-6-phospho-D-gluconate. ATP + 2-Dehydro-3-deoxy-D-gluconate <=> ADP + 2-Dehydro-3-deoxy-6-phospho-D-gluconate (R01541, EC 2.7.1.45). Catalysed by 2-dehydro-3-deoxygluconokinase: EYZ66_03775.
  D-Fructose 6-phosphate <=> D-Fructose 1,6-bisphosphate. Diphosphate + D-Fructose 6-phosphate <=> Orthophosphate + D-Fructose 1,6-bisphosphate (R00764, EC 2.7.1.90). Catalysed by ATP-dependent phosphofructokinase / diphosphate-dependent phosphofructokinase: EYZ66_03060.
  D-Fructose 1,6-bisphosphate => D-Fructose 6-phosphate. D-Fructose 1,6-bisphosphate + H2O <=> D-Fructose 6-phosphate + Orthophosphate (R00762, EC 3.1.3.11). Catalysed by fructose-1,6-bisphosphatase I: EYZ66_06430.
  alpha-D-Glucose 6-phosphate <=> beta-D-Fructose 6-phosphate (R02740, EC 5.3.1.9). Catalysed by glucose-6-phosphate isomerase: EYZ66_08170.
  D-Glycerate => 2-Phospho-D-glycerate. D-Glycerate + ATP <=> 2-Phospho-D-glycerate + ADP (R08572, EC 2.7.1.165). Catalysed by glycerate 2-kinase: EYZ66_01295.
  alpha-D-Ribose 1-phosphate <=> D-Ribose 5-phosphate (R01057, EC 5.4.2.2). Catalysed by phosphoglucomutase: EYZ66_13940; phosphomannomutase / phosphoglucomutase: EYZ66_13600.
  D-Glucose => D-Glucono-1,5-lactone. D-Glucose + Ubiquinone <=> D-Glucono-1,5-lactone + Ubiquinol (R06620, EC 1.1.5.2). Catalysed by quinoprotein glucose dehydrogenase: EYZ66_08455.

This pathway is Pentose phosphate pathway - Aequoribacter fuscus.
KEGG pathway afus00030
Class: Metabolism > Carbohydrate metabolism

[Modules complete in this genome]
  Glucuronate degradation, glucuronate => pyruvate + glyceraldehyde-3P (M00061)
  PRPP biosynthesis, ribose-5P => PRPP (M00005)
  Pentose phosphate pathway, non-oxidative phase, fructose-6P => ribose-5P (M00007)
  Entner-Doudoroff pathway, glucose-6P => glyceraldehyde-3P + pyruvate (M00008)
